Porphyrin metabolism in Mus pahari
Subsystem of 10093 (GEMsforTrophicLevels), a genome-scale metabolic model of Mus pahari. It holds 21 reactions and 20 genes.

reaction | equation | compartment | EC | gene rule | PMID
HMR_4657 | 2-amino-3-oxoadipate + H+ => 5-aminolevulinate + CO2 | mitochondria | 2.3.1.37 | Alas1 [MGP_PahariEiJ_G0015484] or Cpne7 [MGP_PahariEiJ_G0023275] or Alas2 [MGP_PahariEiJ_G0032024] | 7592562
HMR_4744 | 2 5-aminolevulinate => H+ + 2 H2O + porphobilinogen | cytosol | 4.2.1.24 | Alad [MGP_PahariEiJ_G0028418] | 15144063, 2394940
HMR_4746 | H2O + 4 porphobilinogen => 4 H+ + hydroxymethylbilane + 4 NH3 | cytosol | 2.5.1.61 | Hmbs [MGP_PahariEiJ_G0014980] | 1418238
HMR_4771: HMR 4771 | H2O + uroporphyrinogen I <=> hydroxymethylbilane | cytosol | - | - | -
HMR_4755 | 3 O2 + protoporphyrinogen IX => 3 H2O2 + protoporphyrin | mitochondria | 1.3.3.4 | Ppox [MGP_PahariEiJ_G0028100] | 14535846, 16621625, 9578577
HMR_4758 | Fe2+ [mitochondria] + protoporphyrin [mitochondria] => 2 H+ [cytosol] + heme [mitochondria] | several | 4.99.1.1 | Fech [MGP_PahariEiJ_G0019076] | 11175906, 11215517, 11853551, 11947230, 1624416, 182145, 2310748, 3196293, 3702737, 406931, 6425295, 7309736, 8818224, 9712849, 9808757
HMR_4762 | apocytochrome-C + heme => cytochrome-C | mitochondria | 4.4.1.17 | LOC110313967 [MGP_PahariEiJ_G0032123] | -
HMR_4768 | 6 H+ + uroporphyrin III <=> uroporphyrinogen III | cytosol | - | - | 11281297
HMR_4750 | 4 H+ + uroporphyrinogen III => 4 CO2 + coproporphyrinogen III | cytosol | 4.1.1.37 | Urod [MGP_PahariEiJ_G0028678] | -
HMR_4752 | coproporphyrinogen III + 2 H+ + O2 => 2 CO2 + 2 H2O + protoporphyrinogen IX | cytosol | 1.3.3.3 | Cpox [MGP_PahariEiJ_G0016531] | 11248690, 16176984, 16239244
HMR_4757 | 3 O2 + protoporphyrinogen IX => 3 H2O2 + protoporphyrin | cytosol | 1.3.3.4 | Ppox [MGP_PahariEiJ_G0028100] | -
HMR_4770 | coproporphyrin III + 6 H+ <=> coproporphyrinogen III | cytosol | - | - | 11281297
HMR_4769 | 6 H+ + uroporphyrin I <=> uroporphyrinogen III | cytosol | - | - | 11281297
HMR_4772: Uroporphyrinogen Decarboxylase | 4 H+ + uroporphyrinogen I => 4 CO2 + coproporphyrinogen I | cytosol | 4.1.1.37 | Urod [MGP_PahariEiJ_G0028678] | 17360334
HMR_4773 | coproporphyrin I + 6 H+ <=> coproporphyrinogen I | cytosol | - | - | 11281297
HMR_3991 | 4 Fe2+ + 4 H+ + O2 => 4 Fe3+ + 2 H2O | extracellular | 1.16.3.1 | MGP_PahariEiJ_G0014170 or MGP_PahariEiJ_G0014322 or Ftmt [MGP_PahariEiJ_G0019003] or Cp [MGP_PahariEiJ_G0026321] or Hps3 [MGP_PahariEiJ_G0026322] | 16405854, 2154449, 9162052, 9722559
HMR_6395 | ascorbate + 2 Fe3+ => dehydroascorbic acid + 2 Fe2+ + 2 H+ | extracellular | 1.-.-.- | LOC110319194 [MGP_PahariEiJ_G0025093] | -
HMR_4763 | 3 FADH2 + 2 H+ + hemoglobin + 3 O2 => biliverdin + CO + 3 FAD + Fe3+ + globin + 3 H2O | cytosol | 1.14.99.3 | Hmox2 [MGP_PahariEiJ_G0016116] or Hmox1 [MGP_PahariEiJ_G0021697] | -
HMR_4764 | biliverdin + H+ + NADH => bilirubin + NAD+ | cytosol | 1.3.1.24 | Blvrb [MGP_PahariEiJ_G0012649] or Blvra [MGP_PahariEiJ_G0025692] | -
HMR_8634 | biliverdin + H+ + NADPH => bilirubin + NADP+ | cytosol | 1.5.1.30, 1.3.1.24 | Blvrb [MGP_PahariEiJ_G0012649] or Blvra [MGP_PahariEiJ_G0025692] | -
HMR_9717 | globin + heme => hemoglobin | cytosol | - | - | -

Genes: MGP_PahariEiJ_G0014170, MGP_PahariEiJ_G0014322, Ftmt, Cp, Hps3, Alas1, Cpne7, Alas2, Alad, Hmbs, Urod, Cpox, Ppox, Fech, LOC110313967, Hmox2, Hmox1, Blvrb, Blvra, LOC110319194